Organism: Cucumis sativus L.
Source: MapMan bin assignment (PLAZA 5.0)

Genes assigned to this bin (2):
- CsaV3_3G016300
- CsaV3_5G005450

MapMan bin: Protein biosynthesis > ribosome biogenesis > small ribosomal subunit (SSU) > SSU proteome > component RPS20
Identifier: 17.1.3.1.22
Parent bin: Protein biosynthesis > ribosome biogenesis > small ribosomal subunit (SSU) > SSU proteome
